Photosynthesis > photophosphorylation > photosystem II > photosynthetic acclimation > non-photochemical quenching (NPQ) > qE/qZ-type quenching > regulatory protein (FLAP1)
Salvia bowleyana, MapMan bin assignment (PLAZA 5.0)

Identifier: 1.1.1.5.3.1.4
Parent bin: Photosynthesis > photophosphorylation > photosystem II > photosynthetic acclimation > non-photochemical quenching (NPQ) > qE/qZ-type quenching

Genes assigned to this bin (1):
- SalBow3G1967
